A KEGG organism pathway
Organism: Hafnia paralvei (Prokaryotes > Bacteria > Enterobacteria > Hafnia)
Derived from the reference map by orthology, which does not show that the pathway is active here.
Only part of this genome's gene assignments is listed here.

Reaction sequence 1
1) D-Glyceraldehyde 3-phosphate + Pyruvate <=> 1-Deoxy-D-xylulose 5-phosphate. Pyruvate + D-Glyceraldehyde 3-phosphate <=> 1-Deoxy-D-xylulose 5-phosphate + CO2 (R05636, EC 2.2.1.7). Catalysed by 1-deoxy-D-xylulose-5-phosphate synthase: AL518_09955.
2) 1-Deoxy-D-xylulose 5-phosphate => 2-C-Methyl-D-erythritol 4-phosphate. 2-C-Methyl-D-erythritol 4-phosphate + NADP+ <=> 1-Deoxy-D-xylulose 5-phosphate + NADPH + H+ (R05688, EC 1.1.1.267). Catalysed by 1-deoxy-D-xylulose-5-phosphate reductoisomerase: AL518_08970.
3) 2-C-Methyl-D-erythritol 4-phosphate => 4-(Cytidine 5'-diphospho)-2-C-methyl-D-erythritol. 2-C-Methyl-D-erythritol 4-phosphate + CTP <=> 4-(Cytidine 5'-diphospho)-2-C-methyl-D-erythritol + Diphosphate (R05633, EC 2.7.7.60). Catalysed by 2-C-methyl-D-erythritol 4-phosphate cytidylyltransferase: AL518_00790.
4) 4-(Cytidine 5'-diphospho)-2-C-methyl-D-erythritol => 2-Phospho-4-(cytidine 5'-diphospho)-2-C-methyl-D-erythritol. 4-(Cytidine 5'-diphospho)-2-C-methyl-D-erythritol + ATP <=> 2-Phospho-4-(cytidine 5'-diphospho)-2-C-methyl-D-erythritol + ADP (R05634, EC 2.7.1.148). Catalysed by 4-diphosphocytidyl-2-C-methyl-D-erythritol kinase: AL518_16190.
5) 2-Phospho-4-(cytidine 5'-diphospho)-2-C-methyl-D-erythritol => 2-C-Methyl-D-erythritol 2,4-cyclodiphosphate. 2-Phospho-4-(cytidine 5'-diphospho)-2-C-methyl-D-erythritol <=> 2-C-Methyl-D-erythritol 2,4-cyclodiphosphate + CMP (R05637, EC 4.6.1.12). Catalysed by 2-C-methyl-D-erythritol 2,4-cyclodiphosphate synthase: AL518_00785.
6) 2-C-Methyl-D-erythritol 2,4-cyclodiphosphate => 1-Hydroxy-2-methyl-2-butenyl 4-diphosphate. 2-C-Methyl-D-erythritol 2,4-cyclodiphosphate + 2 Reduced ferredoxin <=> 1-Hydroxy-2-methyl-2-butenyl 4-diphosphate + H2O + 2 Oxidized ferredoxin (R08689, EC 1.17.7.1). Catalysed by (E)-4-hydroxy-3-methylbut-2-enyl-diphosphate synthase: AL518_00210. Alternatively: 1-Hydroxy-2-methyl-2-butenyl 4-diphosphate + H2O + Oxidized flavodoxin <=> 2-C-Methyl-D-erythritol 2,4-cyclodiphosphate + Reduced flavodoxin (R10859, EC 1.17.7.3). Catalysed by (E)-4-hydroxy-3-methylbut-2-enyl-diphosphate synthase: AL518_00210.
7) 1-Hydroxy-2-methyl-2-butenyl 4-diphosphate => Isopentenyl diphosphate. 1-Hydroxy-2-methyl-2-butenyl 4-diphosphate + 2 Reduced ferredoxin + 2 H+ <=> Isopentenyl diphosphate + 2 Oxidized ferredoxin + H2O (R05884, EC 1.17.7.4). Catalysed by 4-hydroxy-3-methylbut-2-en-1-yl diphosphate reductase: AL518_08140.
8) Isopentenyl diphosphate <=> Dimethylallyl diphosphate (R01123, EC 5.3.3.2). Catalysed by isopentenyl-diphosphate Delta-isomerase: AL518_05490.

Reaction sequence 2 (genes listed for only part of it)
1) Dimethylallyl diphosphate + Isopentenyl diphosphate => Geranyl diphosphate. Dimethylallyl diphosphate + Isopentenyl diphosphate <=> Diphosphate + Geranyl diphosphate (R01658, EC 2.5.1.1). Catalysed by farnesyl diphosphate synthase: AL518_09960.
2) Geranyl diphosphate + Isopentenyl diphosphate => trans,trans-Farnesyl diphosphate. Geranyl diphosphate + Isopentenyl diphosphate <=> Diphosphate + trans,trans-Farnesyl diphosphate (R02003, EC 2.5.1.10). Catalysed by farnesyl diphosphate synthase: AL518_09960.
3) trans,trans-Farnesyl diphosphate + Isopentenyl diphosphate => Geranylgeranyl diphosphate. Reaction R02061.

Further reactions
* Acetyl-CoA <=> Acetoacetyl-CoA. 2 Acetyl-CoA <=> CoA + Acetoacetyl-CoA (R00238, EC 2.3.1.9). Catalysed by acetyl-CoA C-acetyltransferase: AL518_07085.
* trans-Anhydromevalonate 5-phosphate => Isopentenyl phosphate. trans-Anhydromevalonate 5-phosphate <=> Isopentenyl phosphate + CO2 (R12895, EC 4.1.1.126). Catalysed by flavin prenyltransferase: AL518_11350, AL518_11660.
* 1-Hydroxy-2-methyl-2-butenyl 4-diphosphate => Dimethylallyl diphosphate. Dimethylallyl diphosphate + 2 Oxidized ferredoxin + H2O <=> 1-Hydroxy-2-methyl-2-butenyl 4-diphosphate + 2 Reduced ferredoxin + 2 H+ (R08210, EC 1.17.7.4). Catalysed by 4-hydroxy-3-methylbut-2-en-1-yl diphosphate reductase: AL518_08140.
* trans,trans-Farnesyl diphosphate => di-trans,poly-cis-Undecaprenyl diphosphate. trans,trans-Farnesyl diphosphate + 8 Isopentenyl diphosphate <=> di-trans,poly-cis-Undecaprenyl diphosphate + 8 Diphosphate (R06447, EC 2.5.1.31). Catalysed by undecaprenyl diphosphate synthase: AL518_08975.
* trans,trans-Farnesyl diphosphate => all-trans-Octaprenyl diphosphate. trans,trans-Farnesyl diphosphate + 5 Isopentenyl diphosphate <=> all-trans-Octaprenyl diphosphate + 5 Diphosphate (R09248, EC 2.5.1.90). Catalysed by octaprenyl-diphosphate synthase: AL518_02075.

The pathway described above: Terpenoid backbone biosynthesis - Hafnia paralvei
KEGG pathway hpar00900
Class: Metabolism > Metabolism of terpenoids and polyketides

Modules complete in this genome
* C10-C20 isoprenoid biosynthesis, bacteria (M00364)
* C5 isoprenoid biosynthesis, non-mevalonate pathway (M00096)
